Lipid metabolism > phytosterol biosynthesis > phytosterol esterification > phospholipid:sterol acyltransferase
Ceratophyllum demersum, MapMan bin assignment (PLAZA 5.0)

Identifier: 5.5.4.1
Parent bin: Lipid metabolism > phytosterol biosynthesis > phytosterol esterification

Genes assigned to this bin (1):
- CDE01G0548
